A KEGG organism pathway
Organism: Georhizobium profundi (Prokaryotes > Bacteria > Alphaproteobacteria > Georhizobium)
Projected from a reference pathway through KEGG orthologs, so not all of it need apply to this organism.

[Reaction sequence 1]
1) Pyruvate => (S)-2-Acetolactate. (S)-2-Acetolactate + CO2 <=> 2 Pyruvate (R00226, EC 2.2.1.6). Catalysed by acetolactate synthase I/II/III large subunit: D5400_08195, D5400_08625; acetolactate synthase I/III small subunit: ilvN (D5400_08630).
2) (S)-2-Acetolactate <=> 3-Hydroxy-3-methyl-2-oxobutanoic acid (R05071, EC 1.1.1.86). Catalysed by ketol-acid reductoisomerase: ilvC (D5400_08685).
3) 3-Hydroxy-3-methyl-2-oxobutanoic acid <=> (R)-2,3-Dihydroxy-3-methylbutanoate. (R)-2,3-Dihydroxy-3-methylbutanoate + NADP+ <=> 3-Hydroxy-3-methyl-2-oxobutanoic acid + NADPH + H+ (R04440, EC 1.1.1.86). Catalysed by ketol-acid reductoisomerase: ilvC.
  Alternative to steps 2-3: (S)-2-Acetolactate => (R)-2,3-Dihydroxy-3-methylbutanoate. (R)-2,3-Dihydroxy-3-methylbutanoate + NADP+ <=> (S)-2-Acetolactate + NADPH + H+ (R04439, EC 1.1.1.86). Catalysed by ketol-acid reductoisomerase: ilvC.
4) (R)-2,3-Dihydroxy-3-methylbutanoate => 3-Methyl-2-oxobutanoic acid. (R)-2,3-Dihydroxy-3-methylbutanoate <=> 3-Methyl-2-oxobutanoic acid + H2O (R04441, EC 4.2.1.9). Catalysed by dihydroxy-acid dehydratase: D5400_07685, ilvD (D5400_13800).
5) 3-Methyl-2-oxobutanoic acid => L-Valine. L-Valine + 2-Oxoglutarate <=> 3-Methyl-2-oxobutanoic acid + L-Glutamate (R01214, EC 2.6.1.42). Catalysed by branched-chain amino acid aminotransferase: D5400_07760, D5400_16740.
6) New starting compound: 2-Oxobutanoate => (S)-2-Aceto-2-hydroxybutanoate. Pyruvate + 2-Oxobutanoate <=> (S)-2-Aceto-2-hydroxybutanoate + CO2 (R08648, EC 2.2.1.6). Catalysed by acetolactate synthase I/II/III large subunit: D5400_08195, D5400_08625; acetolactate synthase I/III small subunit: ilvN.
7) (S)-2-Aceto-2-hydroxybutanoate <=> (R)-3-Hydroxy-3-methyl-2-oxopentanoate (R05069, EC 1.1.1.86). Catalysed by ketol-acid reductoisomerase: ilvC.
8) (R)-3-Hydroxy-3-methyl-2-oxopentanoate <=> (R)-2,3-Dihydroxy-3-methylpentanoate. (R)-2,3-Dihydroxy-3-methylpentanoate + NADP+ <=> (R)-3-Hydroxy-3-methyl-2-oxopentanoate + NADPH + H+ (R05068, EC 1.1.1.86). Catalysed by ketol-acid reductoisomerase: ilvC.
9) (R)-2,3-Dihydroxy-3-methylpentanoate => (S)-3-Methyl-2-oxopentanoic acid. (R)-2,3-Dihydroxy-3-methylpentanoate <=> (S)-3-Methyl-2-oxopentanoic acid + H2O (R05070, EC 4.2.1.9). Catalysed by dihydroxy-acid dehydratase: D5400_07685, ilvD.
10) (S)-3-Methyl-2-oxopentanoic acid => L-Isoleucine. L-Isoleucine + 2-Oxoglutarate <=> (S)-3-Methyl-2-oxopentanoic acid + L-Glutamate (R02199, EC 2.6.1.42). Catalysed by branched-chain amino acid aminotransferase: D5400_07760, D5400_16740.

[Reaction sequence 2]
1) 3-Methyl-2-oxobutanoic acid + Acetyl-CoA => alpha-Isopropylmalate. alpha-Isopropylmalate + CoA <=> Acetyl-CoA + 3-Methyl-2-oxobutanoic acid + H2O (R01213, EC 2.3.3.13). Catalysed by 2-isopropylmalate synthase: leuA (D5400_07535), D5400_15425, D5400_15430.
2) alpha-Isopropylmalate <=> (2R,3S)-3-Isopropylmalate. alpha-Isopropylmalate <=> 2-Isopropylmaleate + H2O (R03968, EC 4.2.1.33). Catalysed by 3-isopropylmalate/(R)-2-methylmalate dehydratase large subunit: leuC (D5400_03205), D5400_12060; 3-isopropylmalate/(R)-2-methylmalate dehydratase small subunit: leuD (D5400_02875), D5400_12065. Then: (2R,3S)-3-Isopropylmalate <=> 2-Isopropylmaleate + H2O (R04001, EC 4.2.1.33). Catalysed by 3-isopropylmalate/(R)-2-methylmalate dehydratase large subunit: leuC, D5400_12060; 3-isopropylmalate/(R)-2-methylmalate dehydratase small subunit: leuD, D5400_12065.
3) (2R,3S)-3-Isopropylmalate => 4-Methyl-2-oxopentanoate. (2R,3S)-3-Isopropylmalate + NAD+ <=> (2S)-2-Isopropyl-3-oxosuccinate + NADH + H+ (R04426, EC 1.1.1.85). Catalysed by 3-isopropylmalate dehydrogenase: D5400_01995, leuB (D5400_02775). Then: 4-Methyl-2-oxopentanoate + CO2 <=> (2S)-2-Isopropyl-3-oxosuccinate (R01652). Non-enzymatic.

[Reaction sequence 3 (genes listed for only part of it)]
1) Pyruvate => (R)-2-Methylmalate. Reaction R07399. No gene is listed for this step.
2) (R)-2-Methylmalate => 2-Methylmaleate. (R)-2-Methylmalate <=> 2-Methylmaleate + H2O (R03896, EC 4.2.1.35). Catalysed by 3-isopropylmalate/(R)-2-methylmalate dehydratase large subunit: leuC, D5400_12060; 3-isopropylmalate/(R)-2-methylmalate dehydratase small subunit: leuD, D5400_12065.
3) 2-Methylmaleate => D-erythro-3-Methylmalate. 2-Methylmaleate + H2O <=> D-erythro-3-Methylmalate (R03898, EC 4.2.1.35). Catalysed by 3-isopropylmalate/(R)-2-methylmalate dehydratase large subunit: leuC, D5400_12060; 3-isopropylmalate/(R)-2-methylmalate dehydratase small subunit: leuD, D5400_12065.
4) D-erythro-3-Methylmalate => 2-Oxobutanoate. 2-Oxobutanoate + CO2 + NADH + H+ <=> D-erythro-3-Methylmalate + NAD+ (R00994, EC 1.1.1.85). Catalysed by 3-isopropylmalate dehydrogenase: D5400_01995, leuB.

[Further reactions]
  L-Threonine => 2-Oxobutanoate. L-Threonine <=> 2-Oxobutanoate + Ammonia (R00996, EC 4.3.1.19). Catalysed by threonine dehydratase: eutB (D5400_05155).
  L-Leucine <=> 4-Methyl-2-oxopentanoate. L-Leucine + 2-Oxoglutarate <=> 4-Methyl-2-oxopentanoate + L-Glutamate (R01090, EC 2.6.1.42). Catalysed by branched-chain amino acid aminotransferase: D5400_07760, D5400_16740.

The pathway described above: Valine, leucine and isoleucine biosynthesis - Georhizobium profundi
KEGG pathway abaw00290
Class: Metabolism > Amino acid metabolism

[Modules complete in this genome]
  Valine/isoleucine biosynthesis, pyruvate => valine / 2-oxobutanoate => isoleucine (M00019)
  Isoleucine biosynthesis, threonine => 2-oxobutanoate => isoleucine (M00570)
  Leucine biosynthesis, 2-oxoisovalerate => 2-oxoisocaproate (M00432)
